1-deoxy-D-xylulose 5-phosphate biosynthesis in Pelobium manganitolerans

Class: Metabolic intermediate biosynthesis. Proteins placed by automatic annotation (unreviewed entries).

Sub-pathway: 1-deoxy-D-xylulose 5-phosphate from D-glyceraldehyde 3-phosphate and pyruvate
Step 1 of 1: 1-deoxy-D-xylulose-5-phosphate synthase (EC 2.2.1.7). Genes: dxs (BCY91_02060, A0A419SC80)
  D-glyceraldehyde 3-phosphate + pyruvate + H(+) = 1-deoxy-D-xylulose 5-phosphate + CO2 [RHEA:12605]
